# Lipoic acid metabolism - Pseudoxanthomonas spadix
KEGG pathway psd00785
Organism: Pseudoxanthomonas spadix (Prokaryotes > Bacteria > other Gammaproteobacteria > Pseudoxanthomonas)
Derived from the reference map by orthology, which does not show that the pathway is active here.
Class: Metabolism > Metabolism of cofactors and vitamins

Pyruvate oxidation, pyruvate => acetyl-CoA (module M00307, complete in this genome)
(1) Pyruvate + Thiamin diphosphate => 2-(alpha-Hydroxyethyl)thiamine diphosphate. Pyruvate + Thiamin diphosphate <=> 2-(alpha-Hydroxyethyl)thiamine diphosphate + CO2 (R00014, EC 1.2.4.1). Catalysed by pyruvate dehydrogenase E1 component: aceE (DSC_02225).
(2) 2-(alpha-Hydroxyethyl)thiamine diphosphate + Enzyme N6-(lipoyl)lysine <=> [Dihydrolipoyllysine-residue acetyltransferase] S-acetyldihydrolipoyllysine + Thiamin diphosphate (R03270, EC 1.2.4.1). Catalysed by pyruvate dehydrogenase E1 component: aceE.
(3) [Dihydrolipoyllysine-residue acetyltransferase] S-acetyldihydrolipoyllysine => Acetyl-CoA + Enzyme N6-(dihydrolipoyl)lysine. Acetyl-CoA + Enzyme N6-(dihydrolipoyl)lysine <=> CoA + [Dihydrolipoyllysine-residue acetyltransferase] S-acetyldihydrolipoyllysine (R02569, EC 2.3.1.12). Catalysed by pyruvate dehydrogenase E2 component (dihydrolipoyllysine-residue acetyltransferase): DSC_14760.
* Alternative to steps 1-3: Pyruvate => Acetyl-CoA. Pyruvate + CoA + NAD+ <=> Acetyl-CoA + CO2 + NADH + H+ (R00209, EC 1.2.1.104). Catalysed by pyruvate dehydrogenase E1 component: aceE; dihydrolipoyl dehydrogenase: DSC_07945, DSC_14755; pyruvate dehydrogenase E2 component (dihydrolipoyllysine-residue acetyltransferase): DSC_14760.
(4) Enzyme N6-(dihydrolipoyl)lysine <=> Enzyme N6-(lipoyl)lysine. Enzyme N6-(dihydrolipoyl)lysine + NAD+ <=> Enzyme N6-(lipoyl)lysine + NADH + H+ (R07618, EC 1.8.1.4). Catalysed by dihydrolipoyl dehydrogenase: DSC_07945, DSC_14755.

Lipoic acid biosynthesis, plants and bacteria, octanoyl-ACP => dihydrolipoyl-E2/H (module M00881, complete in this genome)
(1) Octanoyl-[acp] => [Lipoyl-carrier protein E2]-N6-octanoyl-L-lysine. Octanoyl-[acp] + Lipoyl-carrier protein E2 <=> [Lipoyl-carrier protein E2]-N6-octanoyl-L-lysine + Acyl-carrier protein (R12427, EC 2.3.1.181). Catalysed by lipoyl(octanoyl) transferase: DSC_03355.
(2) [Lipoyl-carrier protein E2]-N6-octanoyl-L-lysine => Enzyme N6-(dihydrolipoyl)lysine. [Lipoyl-carrier protein E2]-N6-octanoyl-L-lysine + [Fe-S] cluster scaffold protein carrying a [4Fe-4S]2+ cluster + 2 S-Adenosyl-L-methionine + 2 Reduced [2Fe-2S] ferredoxin + 8 H+ <=> Enzyme N6-(dihydrolipoyl)lysine + [Fe-S] cluster scaffold protein + 2 Hydrogen sulfide + 4 Fe2+ + 2 L-Methionine + 2 5'-Deoxyadenosine + 2 Oxidized [2Fe-2S] ferredoxin (R12423, EC 2.8.1.8). Catalysed by lipoyl synthase: DSC_14090.
(3) From the substrate of step 1: Octanoyl-[acp] => [Glycine cleavage system H]-N6-octanoyl-L-lysine. Octanoyl-[acp] + Glycine cleavage system H <=> [Glycine cleavage system H]-N6-octanoyl-L-lysine + Acyl-carrier protein (R12428, EC 2.3.1.181). Catalysed by lipoyl(octanoyl) transferase: DSC_03355.
(4) [Glycine cleavage system H]-N6-octanoyl-L-lysine => Dihydrolipoylprotein. [Glycine cleavage system H]-N6-octanoyl-L-lysine + [Fe-S] cluster scaffold protein carrying a [4Fe-4S]2+ cluster + 2 S-Adenosyl-L-methionine + 2 Reduced [2Fe-2S] ferredoxin + 8 H+ <=> Dihydrolipoylprotein + [Fe-S] cluster scaffold protein + 2 Hydrogen sulfide + 4 Fe2+ + 2 L-Methionine + 2 5'-Deoxyadenosine + 2 Oxidized [2Fe-2S] ferredoxin (R12424, EC 2.8.1.8). Catalysed by lipoyl synthase: DSC_14090.

Glycine cleavage system (module M00621, complete in this genome)
(1) Glycine + Lipoylprotein <=> [Protein]-S8-aminomethyldihydrolipoyllysine + CO2 (R03425, EC 1.4.4.2). Catalysed by glycine cleavage system P protein (glycine dehydrogenase): DSC_07360.
(2) [Protein]-S8-aminomethyldihydrolipoyllysine + Tetrahydrofolate <=> Dihydrolipoylprotein + 5,10-Methylenetetrahydrofolate + Ammonia (R04125, EC 2.1.2.10). Catalysed by glycine cleavage system T protein (aminomethyltransferase): gcvT (DSC_05195).
(3) Dihydrolipoylprotein <=> Lipoylprotein. Dihydrolipoylprotein + NAD+ <=> Lipoylprotein + NADH + H+ (R03815, EC 1.8.1.4). Catalysed by dihydrolipoyl dehydrogenase: DSC_07945, DSC_14755.
(4) From the substrate of step 2: Glycine + Tetrahydrofolate => Ammonia + 5,10-Methylenetetrahydrofolate. Glycine + Tetrahydrofolate + NAD+ <=> 5,10-Methylenetetrahydrofolate + Ammonia + CO2 + NADH + H+ (R01221, EC 1.4.1.27). Catalysed by glycine cleavage system P protein (glycine dehydrogenase): DSC_07360; dihydrolipoyl dehydrogenase: DSC_07945, DSC_14755; glycine cleavage system T protein (aminomethyltransferase): gcvT; glycine cleavage system H protein: DSC_05200.

Further reactions
* Links Enzyme N6-(dihydrolipoyl)lysine + 2-Methylpropanoyl-CoA and [Dihydrolipoyllysine-residue (2-methylpropanoyl)transferase] S-(2-methylpropanoyl)dihydrolipoyllysine. 2-Methylpropanoyl-CoA + Enzyme N6-(dihydrolipoyl)lysine <=> CoA + [Dihydrolipoyllysine-residue (2-methylpropanoyl)transferase] S-(2-methylpropanoyl)dihydrolipoyllysine (R02662, EC 2.3.1.168). Catalysed by 2-oxoisovalerate dehydrogenase E2 component (dihydrolipoyl transacylase): DSC_15715.
* Links Enzyme N6-(dihydrolipoyl)lysine + (S)-2-Methylbutanoyl-CoA and [Dihydrolipoyllysine-residue (2-methylpropanoyl)transferase] S-(2-methylbutanoyl)dihydrolipoyllysine. (S)-2-Methylbutanoyl-CoA + Enzyme N6-(dihydrolipoyl)lysine <=> CoA + [Dihydrolipoyllysine-residue (2-methylpropanoyl)transferase] S-(2-methylbutanoyl)dihydrolipoyllysine (R03174, EC 2.3.1.168). Catalysed by 2-oxoisovalerate dehydrogenase E2 component (dihydrolipoyl transacylase): DSC_15715.
* Links Enzyme N6-(dihydrolipoyl)lysine + 3-Methylbutanoyl-CoA and [Dihydrolipoyllysine-residue (2-methylpropanoyl)transferase] S-(3-methylbutanoyl)dihydrolipoyllysine. 3-Methylbutanoyl-CoA + Enzyme N6-(dihydrolipoyl)lysine <=> CoA + [Dihydrolipoyllysine-residue (2-methylpropanoyl)transferase] S-(3-methylbutanoyl)dihydrolipoyllysine (R04097, EC 2.3.1.168). Catalysed by 2-oxoisovalerate dehydrogenase E2 component (dihydrolipoyl transacylase): DSC_15715.
* 2-Oxoglutarate + Thiamin diphosphate => 3-Carboxy-1-hydroxypropyl-ThPP. 2-Oxoglutarate + Thiamin diphosphate <=> 3-Carboxy-1-hydroxypropyl-ThPP + CO2 (R00621, EC 1.2.4.2). Catalysed by 2-oxoglutarate dehydrogenase E1 component: sucA (DSC_07955).
* 3-Carboxy-1-hydroxypropyl-ThPP + Enzyme N6-(lipoyl)lysine <=> [Dihydrolipoyllysine-residue succinyltransferase] S-succinyldihydrolipoyllysine + Thiamin diphosphate (R03316, EC 1.2.4.2). Catalysed by 2-oxoglutarate dehydrogenase E1 component: sucA.
* Links Thiamin diphosphate + 3-Methyl-2-oxobutanoic acid and 2-Methyl-1-hydroxypropyl-ThPP. 3-Methyl-2-oxobutanoic acid + Thiamin diphosphate <=> 2-Methyl-1-hydroxypropyl-ThPP + CO2 (R07599, EC 1.2.4.4). Catalysed by 2-oxoisovalerate dehydrogenase E1 component subunit alpha: DSC_15700; 2-oxoisovalerate dehydrogenase E1 component subunit beta: DSC_15705.
* Links 2-Methyl-1-hydroxypropyl-ThPP + Enzyme N6-(lipoyl)lysine and Thiamin diphosphate + [Dihydrolipoyllysine-residue (2-methylpropanoyl)transferase] S-(2-methylpropanoyl)dihydrolipoyllysine. 2-Methyl-1-hydroxypropyl-ThPP + Enzyme N6-(lipoyl)lysine <=> [Dihydrolipoyllysine-residue (2-methylpropanoyl)transferase] S-(2-methylpropanoyl)dihydrolipoyllysine + Thiamin diphosphate (R07600, EC 1.2.4.4). Catalysed by 2-oxoisovalerate dehydrogenase E1 component subunit alpha: DSC_15700; 2-oxoisovalerate dehydrogenase E1 component subunit beta: DSC_15705.
* Links Thiamin diphosphate + 4-Methyl-2-oxopentanoate and 3-Methyl-1-hydroxybutyl-ThPP. 4-Methyl-2-oxopentanoate + Thiamin diphosphate <=> 3-Methyl-1-hydroxybutyl-ThPP + CO2 (R07601, EC 1.2.4.4). Catalysed by 2-oxoisovalerate dehydrogenase E1 component subunit alpha: DSC_15700; 2-oxoisovalerate dehydrogenase E1 component subunit beta: DSC_15705.
* Links 3-Methyl-1-hydroxybutyl-ThPP + Enzyme N6-(lipoyl)lysine and Thiamin diphosphate + [Dihydrolipoyllysine-residue (2-methylpropanoyl)transferase] S-(3-methylbutanoyl)dihydrolipoyllysine. 3-Methyl-1-hydroxybutyl-ThPP + Enzyme N6-(lipoyl)lysine <=> [Dihydrolipoyllysine-residue (2-methylpropanoyl)transferase] S-(3-methylbutanoyl)dihydrolipoyllysine + Thiamin diphosphate (R07602, EC 1.2.4.4). Catalysed by 2-oxoisovalerate dehydrogenase E1 component subunit alpha: DSC_15700; 2-oxoisovalerate dehydrogenase E1 component subunit beta: DSC_15705.
* Links Thiamin diphosphate + (S)-3-Methyl-2-oxopentanoic acid and 2-Methyl-1-hydroxybutyl-ThPP. (S)-3-Methyl-2-oxopentanoic acid + Thiamin diphosphate <=> 2-Methyl-1-hydroxybutyl-ThPP + CO2 (R07603, EC 1.2.4.4). Catalysed by 2-oxoisovalerate dehydrogenase E1 component subunit alpha: DSC_15700; 2-oxoisovalerate dehydrogenase E1 component subunit beta: DSC_15705.
* Links 2-Methyl-1-hydroxybutyl-ThPP + Enzyme N6-(lipoyl)lysine and Thiamin diphosphate + [Dihydrolipoyllysine-residue (2-methylpropanoyl)transferase] S-(2-methylbutanoyl)dihydrolipoyllysine. 2-Methyl-1-hydroxybutyl-ThPP + Enzyme N6-(lipoyl)lysine <=> [Dihydrolipoyllysine-residue (2-methylpropanoyl)transferase] S-(2-methylbutanoyl)dihydrolipoyllysine + Thiamin diphosphate (R07604, EC 1.2.4.4). Catalysed by 2-oxoisovalerate dehydrogenase E1 component subunit alpha: DSC_15700; 2-oxoisovalerate dehydrogenase E1 component subunit beta: DSC_15705.
* [Dihydrolipoyllysine-residue succinyltransferase] S-glutaryldihydrolipoyllysine => Enzyme N6-(dihydrolipoyl)lysine + Glutaryl-CoA. Glutaryl-CoA + Enzyme N6-(dihydrolipoyl)lysine <=> CoA + [Dihydrolipoyllysine-residue succinyltransferase] S-glutaryldihydrolipoyllysine (R02571, EC 2.3.1.61). Catalysed by 2-oxoglutarate dehydrogenase E2 component (dihydrolipoamide succinyltransferase): DSC_07950.
* [Dihydrolipoyllysine-residue succinyltransferase] S-succinyldihydrolipoyllysine => Succinyl-CoA + Enzyme N6-(dihydrolipoyl)lysine. Succinyl-CoA + Enzyme N6-(dihydrolipoyl)lysine <=> CoA + [Dihydrolipoyllysine-residue succinyltransferase] S-succinyldihydrolipoyllysine (R02570, EC 2.3.1.61). Catalysed by 2-oxoglutarate dehydrogenase E2 component (dihydrolipoamide succinyltransferase): DSC_07950.

Modules complete in this genome
* Glycine cleavage system (M00621)
* Pyruvate oxidation, pyruvate => acetyl-CoA (M00307)
* Lipoic acid biosynthesis, plants and bacteria, octanoyl-ACP => dihydrolipoyl-E2/H (M00881)
